Organism: Escherichia coli O139:H28 str. E24377A. Proteins placed by automatic annotation (unreviewed entries).

Sub-pathway: (R)-pantoate from 3-methyl-2-oxobutanoate
Step 2 of 2: 2-dehydropantoate 2-reductase (EC 1.1.1.169). Genes: panE (EcE24377A_0457, A7ZIH9)
  (R)-pantoate + NADP(+) = 2-dehydropantoate + NADPH + H(+) [RHEA:16233]

Pathway: (R)-pantothenate biosynthesis (cofactor biosynthesis) in Escherichia coli O139:H28 str. E24377A.
